# One carbon pool by folate - Candidatus Phytoplasma luffae
KEGG pathway pluf00670
Organism: Candidatus Phytoplasma luffae (Prokaryotes > Bacteria > Mycoplasmatota > Phytoplasma)
Genes are placed on KEGG's reference pathway by orthology. The organism may not use every step.
Class: Metabolism > Metabolism of cofactors and vitamins

Reactions
- Tetrahydrofolate <=> 5,10-Methylenetetrahydrofolate. 5,10-Methylenetetrahydrofolate + Glycine + H2O <=> Tetrahydrofolate + L-Serine (R00945, EC 2.1.2.1). Catalysed by glycine hydroxymethyltransferase: glyA (LFWB_6610).
- L-Methionine => S-Adenosyl-L-methionine. Orthophosphate + Diphosphate + S-Adenosyl-L-methionine <=> ATP + L-Methionine + H2O (R00177, EC 2.5.1.6). Catalysed by S-adenosylmethionine synthetase: metK (LFWB_2610).
- 5,10-Methylenetetrahydrofolate <=> Dihydrofolate. dUMP + 5,10-Methylenetetrahydrofolate <=> Dihydrofolate + dTMP (R02101, EC 2.1.1.45). Catalysed by thymidylate synthase: thyA (LFWB_6220).
- Dihydrofolate <=> Tetrahydrofolate. Tetrahydrofolate + NAD+ <=> Dihydrofolate + NADH + H+ (R00936, EC 1.5.1.3). Catalysed by dihydrofolate reductase: folA (LFWB_6230).
- Dihydrofolate <=> Tetrahydrofolate. Tetrahydrofolate + NADP+ <=> Dihydrofolate + NADPH + H+ (R00939, EC 1.5.1.3). Catalysed by dihydrofolate reductase: folA.
- Folate => Tetrahydrofolate. Tetrahydrofolate + 2 NAD+ <=> Folate + 2 NADH + 2 H+ (R00937, EC 1.5.1.3). Catalysed by dihydrofolate reductase: folA.
- Folate => Tetrahydrofolate. Tetrahydrofolate + 2 NADP+ <=> Folate + 2 NADPH + 2 H+ (R00940, EC 1.5.1.3). Catalysed by dihydrofolate reductase: folA.
- Folate <=> Dihydrofolate. Dihydrofolate + NAD+ <=> Folate + NADH + H+ (R02235, EC 1.5.1.3). Catalysed by dihydrofolate reductase: folA.
- Folate <=> Dihydrofolate. Dihydrofolate + NADP+ <=> Folate + NADPH + H+ (R02236, EC 1.5.1.3). Catalysed by dihydrofolate reductase: folA.

Other genes on the map
- pdhD (LFWB_0820): dihydrolipoyl dehydrogenase [K00382; EC 1.8.1.4]
